Organism: Arabidopsis thaliana
Source: MapMan bin assignment (PLAZA 5.0)

Abscisic acid (68):
- AAO2 (aldehyde oxidase 2)
- AAO3 (abscisic aldehyde oxidase 3)
- ABA1 (zeaxanthin epoxidase (ZEP) (ABA1))
- ABA2 (NAD(P)-binding Rossmann-fold superfamily protein)
- ABA3 (molybdenum cofactor sulfurase (LOS5) (ABA3))
- ABA4 (abscisic acid (aba)-deficient 4)
- ABCG31 (pleiotropic drug resistance 3)
- ABI1 (Protein phosphatase 2C family protein)
- ABI2 (Protein phosphatase 2C family protein)
- AIP2 (RING/U-box superfamily protein)
- AO1
- AO4 (aldehyde oxidase 4)
- AT1G23140 (Calcium-dependent lipid-binding (CaLB domain) family protein)
- AT1G27040 (Major facilitator superfamily protein)
- AT1G28100 (uncharacterized protein)
- AT1G48590 (Calcium-dependent lipid-binding (CaLB domain) family protein)
- AT1G66360 (Calcium-dependent lipid-binding (CaLB domain) family protein)
- AT1G70790 (Calcium-dependent lipid-binding (CaLB domain) family protein)
- AT1G70810 (Calcium-dependent lipid-binding (CaLB domain) family protein)
- AT1G73580 (Calcium-dependent lipid-binding (CaLB domain) family protein)
- AT2G01540 (Calcium-dependent lipid-binding (CaLB domain) family protein)
- AT3G21790 (UDP-Glycosyltransferase superfamily protein)
- AT3G25260 (Major facilitator superfamily protein)
- AT4G15260 (UDP-Glycosyltransferase superfamily protein)
- AT5G11310 (Pentatricopeptide repeat (PPR) superfamily protein)
- AT5G22090 (FAF-like protein (DUF3049))
- AT5G37740 (Calcium-dependent lipid-binding (CaLB domain) family protein)
- AT5G62730 (Major facilitator superfamily protein)
- C2 (Calcium-dependent lipid-binding (CaLB domain) family protein)
- CYP707A1 (cytochrome P450, family 707, subfamily A, polypeptide 1)
- CYP707A2 (cytochrome P450, family 707, subfamily A, polypeptide 2)
- CYP707A3 (cytochrome P450, family 707, subfamily A, polypeptide 3)
- CYP707A4 (cytochrome P450, family 707, subfamily A, polypeptide 4)
- EHB1 (Calcium-dependent lipid-binding (CaLB domain) family protein)
- GTG1 (GPCR-type G protein 1)
- GTG2 (GPCR-type G protein 2)
- GUN5 (magnesium-chelatase subunit chlH, chloroplast, putative / Mg-protoporphyrin IX chelatase, putative (CHLH))
- HAB1 (HYPERSENSITIVE TO ABA1)
- HAB2 (homology to ABI2)
- HYR1 (UDP-Glycosyltransferase superfamily protein)
- KEG (protein kinases;ubiquitin-protein ligase)
- NCED2 (nine-cis-epoxycarotenoid dioxygenase 2)
- NCED3 (nine-cis-epoxycarotenoid dioxygenase 3)
- NCED5 (nine-cis-epoxycarotenoid dioxygenase 5)
- NCED6 (nine-cis-epoxycarotenoid dioxygenase 6)
- NCED9 (nine-cis-epoxycarotenoid dioxygenase 9)
- NRT1:2 (nitrate transporter 1:2)
- PYL1 (PYR1-like 1)
- PYL10 (PYR1-like 10)
- PYL11 (PYR1-like 11)
- PYL12 (PYR1-like 12)
- PYL13 (PYR1-like 13)
- PYL2 (PYR1-like 2)
- PYL3 (PYR1-like 3)
- PYL4 (PYR1-like 4)
- PYL5 (Polyketide cyclase/dehydrase and lipid transport superfamily protein)
- PYL6 (PYR1-like 6)
- PYL7 (PYR1-like 7)
- PYR1 (Polyketide cyclase/dehydrase and lipid transport superfamily protein)
- RCAR1 (regulatory component of ABA receptor 1)
- RCAR3 (regulatory components of ABA receptor 3)
- RHA2A (RING-H2 finger A2A)
- RHA2B (RING-H2 finger protein 2B)
- SDIR1 (RING/U-box superfamily protein)
- UGT71B1 (UDP-glucosyl transferase 71B1)
- UGT71B5 (UDP-glucosyl transferase 71B5)
- UGT71B6 (UDP-glucosyl transferase 71B6)
- UGT71B8 (UDP-glucosyl transferase 71B8)

Signalling peptides (233):
CLE3, CLE2, RGF3, ER, AT5G15725, RGF8, EC1.3, AT3G02245, RALFL34, ANX2, CLE6, RTFL7, AT1G47395, CLE12, GASA5, ERL1, RALFL14, EC1.1, ERL2, AT4G37290, AT1G34110, CLE21, AT1G29290, RTFL10, AT1G71866,
CLE5, THE1, RALFL31, AT2G30810, RALFL30, CLE4, RALFL6, AT5G43064, CLE22, LLG1, RALFL16, LRR XI-23, AT2G30766, PSK3, EPF2, AT1G47130, AT1G59835, AT1G32583, EC1.4, CLE16, AT5G61350, RALFL11, AT1G49800, GSO1, AT1G33590,
LRE, AT5G39000, AT4G14020, CLE43, AT2G35612, RTFL16, RALFL19, AT5G43068, RALFL9, CLE17, RALFL10, RLP29, GASA6, AT3G60650, CLE13, CLL1, ROT4, AT2G23270, RTFL13, IKU2, RTFL18, AT1G10588, AT5G48940, AT2G23440, CLE14,
AT1G22690, PSKR1, RTFL20, AT4G37810, GASA3, RALFL28, RALFL20, RTFL8, CLE7, PSK6, HAE, RALF1, RGF4, RALFL12, RALFL25, AT4G28460, AT5G59845, RTFL9, AT5G38990, IDL5, EPF1, EMS1, CLE11, STOMAGEN, EC1.2,
RALFL3, CLE20, HERK1, RTFL22, IDA, CLL2, GSO2, AT4G39110, IDL4, RTFL5, RTFL12, AT2G39540, RALFL33, RALFL22, CLE27, RTFL14, CLE10, RTFL11, AT1G72180, PSKR2, AT1G16950, HSL1, RGF7, AT5G04030, RTFL2,
AT1G50720, EC1.5, AT2G23200, AT3G10185, AT4G37295, ANX1, CLE1, AT1G33612, AT3G06090, RALFL4, CLE25, AT5G59700, AT5G56040, AT1G47400, RALFL2, CLV3, AT4G26540, AT1G33600, RALFL13, AT1G60913, CLE40, IDL3, AT5G23400, AT5G66815, AT2G16385,
AT3G02242, CHAL, AT5G55110, FER, AT2G01667, CLE44, CLE8, AT5G10310, AT4G26880, GASA1, AT5G66816, RGF9, PNP-A, LLG2, RTFL1, RALFL32, RTFL4, RGF1, GASA2, RTFL3, AT4G30380, TPD1, HERK2, DVL21, AT2G26380,
RTFL19, AT2G23445, RALFL15, PSK5, HSL2, AT2G21480, AT5G14920, AT5G43066, AT2G18420, AT2G22942, AT2G32885, RALFL5, AT5G01075, AT3G50610, PSK4, RTFL17, CLE42, CLE9, AT3G13898, RGF6, RALFL8, RALFL24, AT5G24010, RALF23, GRI,
AT1G80133, PSK1, IDL2, RALFL21, LLG3, AT1G50650, RALFL18, AT1G11925, RTFL6, RTFL21, RALFL7, RALFL26, RALFL29, PSK2, AT2G14900, AT1G28375, AT1G47485, AT3G24240, XIP1, IDL1, GASA4, AT1G33670, CLE41, CLE18, RGF2,
CLE19, AT4G11402, RTFL15, AT2G39360, TMM, CLE26, PXY, AT1G33610

Auxin (86):
- ABCB19 (ATP binding cassette subfamily B19)
- AFB2 (auxin signaling F-box 2)
- AFB3 (auxin signaling F-box 3)
- AFB4 (RNI-like superfamily protein)
- AFB5 (auxin F-box protein 5)
- AMI1 (amidase 1)
- ARF19 (auxin response factor 19)
- AT1G14120 (2-oxoglutarate (2OG) and Fe(II)-dependent oxygenase superfamily protein)
- AT1G14130 (2-oxoglutarate (2OG) and Fe(II)-dependent oxygenase superfamily protein)
- AT1G20925 (Auxin efflux carrier family protein)
- AT1G71090 (Auxin efflux carrier family protein)
- AT1G76520 (Auxin efflux carrier family protein)
- AT1G76530 (Auxin efflux carrier family protein)
- AT2G17500 (Auxin efflux carrier family protein)
- AT5G01990 (Auxin efflux carrier family protein)
- AT5G65980 (Auxin efflux carrier family protein)
- ATAUX2-11 (AUX/IAA transcriptional regulator family protein)
- AXR3 (AUX/IAA transcriptional regulator family protein)
- BIG (auxin transport protein (BIG))
- BRU6 (Auxin-responsive GH3 family protein)
- DFL1 (Auxin-responsive GH3 family protein)
- EIR1 (Auxin efflux carrier family protein)
- GH3.1 (Auxin-responsive GH3 family protein)
- GH3.3 (Auxin-responsive GH3 family protein)
- GH3.4 (Auxin-responsive GH3 family protein)
- GRH1 (GRR1-like protein 1)
- IAA1 (indole-3-acetic acid inducible)
- IAA10 (indoleacetic acid-induced protein 10)
- IAA11 (indole-3-acetic acid inducible 11)
- IAA12 (AUX/IAA transcriptional regulator family protein)
- IAA13 (auxin-induced protein 13)
- IAA14 (indole-3-acetic acid inducible 14)
- IAA15 (indole-3-acetic acid inducible 15)
- IAA16 (indoleacetic acid-induced protein 16)
- IAA18 (indole-3-acetic acid inducible 18)
- IAA19 (indole-3-acetic acid inducible 19)
- IAA2 (indole-3-acetic acid inducible 2)
- IAA20 (indole-3-acetic acid inducible 20)
- IAA28 (indole-3-acetic acid inducible 28)
- IAA29 (indole-3-acetic acid inducible 29)
- IAA30 (indole-3-acetic acid inducible 30)
- IAA31 (indole-3-acetic acid inducible 31)
- IAA32 (indole-3-acetic acid inducible 32)
- IAA33 (indole-3-acetic acid inducible 33)
- IAA34 (indole-3-acetic acid inducible 34)
- IAA5 (indole-3-acetic acid inducible 5)
- IAA6 (indole-3-acetic acid 6)
- IAA7 (indole-3-acetic acid 7)
- IAA8 (indoleacetic acid-induced protein 8)
- IAA9 (indole-3-acetic acid inducible 9)
- IAMT1 (IAA carboxylmethyltransferase 1)
- MES17 (methyl esterase 17)
- NPH4 (Transcriptional factor B3 family protein / auxin-responsive factor AUX/IAA-like protein)
- PAP1
- PAP2
- PID (Protein kinase superfamily protein)
- PID2 (AGC (cAMP-dependent, cGMP-dependent and protein kinase C) kinase family protein)
- PIN1 (Auxin efflux carrier family protein)
- PIN3 (Auxin efflux carrier family protein)
- PIN4 (Auxin efflux carrier family protein)
- PIN5 (Auxin efflux carrier family protein)
- PIN6 (Auxin efflux carrier family protein)
- PIN7 (Auxin efflux carrier family protein)
- PIN8 (Auxin efflux carrier family protein)
- SHY2 (AUX/IAA transcriptional regulator family protein)
- TAA1 (uncharacterized protein)
- TAR1 (tryptophan aminotransferase related 1)
- TAR2 (tryptophan aminotransferase related 2)
- TIR1 (F-box/RNI-like superfamily protein)
- TPL (Transducin family protein / WD-40 repeat family protein)
- TPR1
- TPR2
- TPR3
- WES1 (Auxin-responsive GH3 family protein)
- WSIP2 (WUS-interacting protein 2)
- YUC1 (Flavin-binding monooxygenase family protein)
- YUC10 (Flavin-containing monooxygenase family protein)
- YUC11 (Flavin-binding monooxygenase family protein)
- YUC2 (Flavin-binding monooxygenase family protein)
- YUC3 (YUCCA 3)
- YUC4 (Flavin-binding monooxygenase family protein)
- YUC5 (Flavin-binding monooxygenase family protein)
- YUC6 (Flavin-binding monooxygenase family protein)
- YUC7 (YUCCA 7)
- YUC8 (Flavin-binding monooxygenase family protein)
- YUC9 (YUCCA 9)

Brassinosteroid (48):
- BAK1 (BRI1-associated receptor kinase)
- BAS1 (Cytochrome P450 superfamily protein)
- BAT1
- BEH1 (BES1/BZR1 homolog 1)
- BEH2 (BES1/BZR1 homolog 2)
- BEH3 (BES1/BZR1 homolog 3)
- BEH4 (BES1/BZR1 homolog 4)
- BES1 (Brassinosteroid signaling positive regulator (BZR1) family protein)
- BKI1 (BRI1 kinase inhibitor 1)
- BR6OX1 (brassinosteroid-6-oxidase 1)
- BR6OX2 (brassinosteroid-6-oxidase 2)
- BRI1 (Leucine-rich receptor-like protein kinase family protein)
- BRL1 (BRI1 like)
- BRL2 (BRI1-like 2)
- BRL3 (BRI1-like 3)
- BSK1 (BR-signaling kinase 1)
- BSK10 (kinase with tetratricopeptide repeat domain-containing protein)
- BSK11 (kinase with tetratricopeptide repeat domain-containing protein)
- BSK2 (BR-signaling kinase 2)
- BSK3 (BR-signaling kinase 3)
- BSK4 (kinase with tetratricopeptide repeat domain-containing protein)
- BSK5 (kinase with tetratricopeptide repeat domain-containing protein)
- BSK6 (kinase with tetratricopeptide repeat domain-containing protein)
- BSK7 (kinase with tetratricopeptide repeat domain-containing protein)
- BSK8 (kinase with tetratricopeptide repeat domain-containing protein)
- BSK9 (kinase with tetratricopeptide repeat domain-containing protein)
- BSL1 (BRI1 suppressor 1 (BSU1)-like 1)
- BSL2 (BRI1 suppressor 1 (BSU1)-like 2)
- BSL3 (BRI1 suppressor 1 (BSU1)-like 3)
- BSU1 (Serine/threonine protein phosphatase family protein)
- BZR1 (Brassinosteroid signaling positive regulator (BZR1) family protein)
- CPD (Cytochrome P450 superfamily protein)
- CYP72C1 (cytochrome p450 72c1)
- CYP90D1 (cytochrome P450, family 90, subfamily D, polypeptide 1)
- DET2 (3-oxo-5-alpha-steroid 4-dehydrogenase family protein)
- GSK1 (GSK3/SHAGGY-like protein kinase 1)
- ROT3 (Cytochrome P450 superfamily protein)
- SERK1 (somatic embryogenesis receptor-like kinase 1)
- SERK2 (somatic embryogenesis receptor-like kinase 2)
- SERK4 (somatic embryogenesis receptor-like kinase 4)
- SERK5 (somatic embryogenesis receptor-like kinase 5)
- SKdZeta (SHAGGY-related protein kinase dZeta)
- SOT12 (sulfotransferase 12)
- SSP (kinase with tetratricopeptide repeat domain-containing protein)
- TTL1 (tetratricopetide-repeat thioredoxin-like 1)
- TTL2 (tetratricopetide-repeat thioredoxin-like 2)
- TTL3 (tetratricopetide-repeat thioredoxin-like 3)
- TTL4 (tetratricopetide-repeat thioredoxin-like 4)

Cytokinin (54):
ARR15 LOG6 CKX7 CKX3 LOG7 LOG9 IPT5 CKX5 RR13 CKX6 LOG1 RR21 LOG5 IPT7 RR19 RR18 ARR4 LOG2 ARR6 RR10 RR14 LOG8 RR5 RR2 HK2
CKX1 ARR3 RR12 AHP5 IPT3 HP6 AHP2 AHP3 ABCG14 LOG3 RR16 CKI1 CKX2 RR3 RR17 AHP4 ARR9 WOL IPT6 AT4G04402 RR1 ARR7 IPT1 AHP1 LOG4
CKX4 HK3 IPT8 IPT4

Ethylene (41):
ACO2, ARL, CTR1, AT2G41225, EBF2, ETR2, ACS1, ACS11, EOL1, EIN4, ACS4, AT1G75140, EIL1, ACS9, EIN2, ETR1, ORS1, ACO1, EBF1, AT5G65100, RTH, AT1G77330, ACS2, RTE1, EIN3,
EFE, ERS2, EIL3, AT1G19370, EOL2, EIL2, ETO1, ERS1, ARGOS, AT5G10120, AT4G14315, ACS6, ACS5, AT1G12010, ACS8, ACS7

Gibberellin (35):
- AT1G68570 (Major facilitator superfamily protein)
- AT2G36690 (2-oxoglutarate (2OG) and Fe(II)-dependent oxygenase superfamily protein)
- ATGA2OX1 (gibberellin 2-beta-dioxygenase)
- ATGA2OX3 (gibberellin 2-oxidase 3)
- CYP714A1 (cytochrome P450, family 714, subfamily A, polypeptide 1)
- CYP714A2 (cytochrome P450, family 714, subfamily A, polypeptide 2)
- CYP88A3 (cytochrome P450, family 88, subfamily A, polypeptide 3)
- GA1 (Terpenoid cyclases/Protein prenyltransferases superfamily protein)
- GA2 (Terpenoid cyclases/Protein prenyltransferases superfamily protein)
- GA20OX1 (2-oxoglutarate (2OG) and Fe(II)-dependent oxygenase superfamily protein)
- GA20OX2 (gibberellin 20 oxidase 2)
- GA20OX3 (gibberellin 20-oxidase 3)
- GA20OX4 (gibberellin 20-oxidase 4)
- GA20OX5 (gibberellin 20-oxidase 5)
- GA2OX2 (gibberellin 2-oxidase)
- GA2OX4 (gibberellin 2-oxidase 4)
- GA2OX6 (gibberellin 2-oxidase 6)
- GA3 (GA requiring 3)
- GA3OX1 (gibberellin 3-oxidase 1)
- GA3OX2 (gibberellin 3-oxidase 2)
- GA3OX3 (gibberellin 3-oxidase 3)
- GA3OX4 (gibberellin 3-oxidase 4)
- GAI (GRAS family transcription factor family protein)
- GAMT1 (S-adenosyl-L-methionine-dependent methyltransferases superfamily protein)
- GAMT2 (gibberellic acid methyltransferase 2)
- GID1A (alpha/beta-Hydrolases superfamily protein)
- GID1B (alpha/beta-Hydrolases superfamily protein)
- GID1C (alpha/beta-Hydrolases superfamily protein)
- KAO2 (ent-kaurenoic acid hydroxylase 2)
- RGA1 (GRAS family transcription factor family protein)
- RGL1 (RGA-like 1)
- RGL2 (RGA-like 2)
- RGL3 (RGA-like protein 3)
- SLY1 (F-box family protein)
- SLY2 (F-box family protein)

Jasmonic acid (30):
4CL8 ACX1 ACX5 AOC1 AOC2 AOC3 AOC4 AOS AT1G01710 AT1G20480 AT1G20500 AT1G23560 AT1G70480 AT4G00520 COI1 CYP94B1 CYP94B2 CYP94B3 CYP94C1 DAD1 JAR1 JAZ1 JMT LOX2 LOX3
LOX4 LOX6 OPCL1 OPR3 TIFY10B

Salicylic acid (14):
EDS16, UGT74F2, AT4G10490, EDS5, AT2G21340, PBS3, AT4G10500, NPR4, NPR3, ICS2, AT4G26120, BSMT1, UGT74F1, NPR1

Strigolactone (17):
AT4G30350, AT5G57710, AT4G29920, CCD8, AT5G57130, AT1G07200, KUF1, D27, CCD7, AT3G52490, AT3G24420, AT3G03990, MAX2, AT2G29970, LBO1, AT2G40130, CYP711A1

MapMan bin: Phytohormone action
Identifier: 11
Child terms with annotated genes: Phytohormone action > abscisic acid (68); Phytohormone action > signalling peptides (233); Phytohormone action > auxin (86); Phytohormone action > brassinosteroid (48); Phytohormone action > cytokinin (54); Phytohormone action > ethylene (41); Phytohormone action > gibberellin (35); Phytohormone action > jasmonic acid (30); Phytohormone action > salicylic acid (14); Phytohormone action > strigolactone (17)
